MapMan bin: Coenzyme metabolism > prenylquinone biosynthesis > 4-hydroxybenzoate biosynthesis
Species: Oryza sativa ssp. indica
Database: MapMan bin assignment (PLAZA 5.0)
Identifier: 7.8.1
Parent bin: Coenzyme metabolism > prenylquinone biosynthesis
Child terms with annotated genes: Coenzyme metabolism > prenylquinone biosynthesis > 4-hydroxybenzoate biosynthesis > p-coumarate:CoA ligase (4CL) (5)

Coenzyme metabolism > prenylquinone biosynthesis > 4-hydroxybenzoate biosynthesis > p-coumarate:CoA ligase (4CL) (5):
OsR498G0613092000.01 OsR498G0203081900.01 OsR498G0816205800.01 OsR498G0815527100.01 OsR498G0204592600.01
